MapMan bin: Lipid metabolism > lipid degradation > fatty acid degradation > alternative beta-oxidation > monofunctional enoyl-CoA hydratase
Species: Marchantia polymorpha
Database: MapMan bin assignment (PLAZA 5.0)
Identifier: 5.7.3.3.1
Parent bin: Lipid metabolism > lipid degradation > fatty acid degradation > alternative beta-oxidation

Genes assigned to this bin (1):
- Mapoly0135s0031
